L-tryptophan biosynthesis in Natronococcus amylolyticus DSM 10524

Class: Amino-acid biosynthesis. Proteins placed by automatic annotation (unreviewed entries).

Sub-pathway: L-tryptophan from chorismate
Step 1 of 5: anthranilate synthase (EC 4.1.3.27). Genes: trpE (C491_20707, L9WXM3), C491_03955 (L9XFB0)
  chorismate + L-glutamine = anthranilate + pyruvate + L-glutamate + H(+) [RHEA:21732]
Step 2 of 5: anthranilate phosphoribosyltransferase (EC 2.4.2.18). Genes: trpD (C491_20697, L9WWS9)
  N-(5-phospho-beta-D-ribosyl)anthranilate + diphosphate = 5-phospho-alpha-D-ribose 1-diphosphate + anthranilate [RHEA:11768]
Step 3 of 5: phosphoribosylanthranilate isomerase (EC 5.3.1.24). Genes: trpF (C491_20702, L9WWU0)
  N-(5-phospho-beta-D-ribosyl)anthranilate = 1-(2-carboxyphenylamino)-1-deoxy-D-ribulose 5-phosphate [RHEA:21540]
Step 4 of 5: indole-3-glycerol-phosphate synthase (EC 4.1.1.48). Genes: trpC (C491_03700, L9XI67)
  1-(2-carboxyphenylamino)-1-deoxy-D-ribulose 5-phosphate + H(+) = (1S,2R)-1-C-(indol-3-yl)glycerol 3-phosphate + CO2 + H2O [RHEA:23476]
Step 5 of 5: tryptophan synthase (EC 4.2.1.20). Genes: trpB (C491_03695, L9XFH2), trpA (C491_03690, L9XG27), trpB (C491_00110, L9XJP5)
  (1S,2R)-1-C-(indol-3-yl)glycerol 3-phosphate + L-serine = D-glyceraldehyde 3-phosphate + L-tryptophan + H2O [RHEA:10532]

Not placed at a step:
Member: isochorismate synthase (EC 5.4.4.2). Genes: C491_08799 (L9XAF8)
  chorismate = isochorismate [RHEA:18985]
